L-methionine biosynthesis via salvage pathway in Kozakia baliensis

Class: Amino-acid biosynthesis. Proteins placed by automatic annotation (unreviewed entries).

Sub-pathway: S-methyl-5-thio-alpha-D-ribose 1-phosphate from S-methyl-5'-thioadenosine (phosphorylase route)
Step 1 of 1: S-methyl-5'-thioadenosine phosphorylase (EC 2.4.2.28). Genes: mtnP (A0U89_03780, A0A1D8URV3)
  S-methyl-5'-thioadenosine + phosphate = 5-(methylsulfanyl)-alpha-D-ribose 1-phosphate + adenine [RHEA:11852]

Sub-pathway: L-methionine from S-methyl-5-thio-alpha-D-ribose 1-phosphate
Step 1 of 6: S-methyl-5-thioribose-1-phosphate isomerase (EC 5.3.1.23). Genes: mtnA (A0U89_11045, A0A1D8UVC6)
  5-(methylsulfanyl)-alpha-D-ribose 1-phosphate = 5-(methylsulfanyl)-D-ribulose 1-phosphate [RHEA:19989]
  5-deoxy-alpha-D-ribose 1-phosphate = 5-deoxy-D-ribulose 1-phosphate [RHEA:61296]
Step 2 of 6: methylthioribulose 1-phosphate dehydratase (EC 4.2.1.109). Genes: mtnB (A0U89_11710, A0A1D8UVQ0)
  5-(methylsulfanyl)-D-ribulose 1-phosphate = 5-methylsulfanyl-2,3-dioxopentyl phosphate + H2O [RHEA:15549]
Step 3 of 6: acireductone synthase (EC 3.1.3.77). Genes: mtnC (A0U89_11700, A0A1D8UVL6)
  5-methylsulfanyl-2,3-dioxopentyl phosphate + H2O = 1,2-dihydroxy-5-(methylsulfanyl)pent-1-en-3-one + phosphate [RHEA:21700]
Step 5 of 6: acireductone dioxygenase (Ni(2+)-requiring) (EC 1.13.11.53); acireductone dioxygenase (Fe(2+)-requiring) (EC 1.13.11.54). Genes: mtnD (A0U89_11705, A0A1D8UW29)
  1,2-dihydroxy-5-(methylsulfanyl)pent-1-en-3-one + O2 = 3-(methylsulfanyl)propanoate + CO + formate + 2 H(+) [RHEA:14161]
  1,2-dihydroxy-5-(methylsulfanyl)pent-1-en-3-one + O2 = 4-methylsulfanyl-2-oxobutanoate + formate + 2 H(+) [RHEA:24504]
